Photosynthesis > photophosphorylation > photosystem I > assembly and maintenance > assembly factor (PPD1)
Triticum aestivum, MapMan bin assignment (PLAZA 5.0)

Identifier: 1.1.4.3.2
Parent bin: Photosynthesis > photophosphorylation > photosystem I > assembly and maintenance

Genes assigned to this bin (3):
- LOC123102561 (psbP domain-containing protein 1, chloroplastic)
- LOC123110752 (psbP domain-containing protein 1, chloroplastic)
- LOC123119743 (psbP domain-containing protein 1, chloroplastic)
